Organism: Homo sapiens

Components:
ARRB2 (Beta-arrestin-2, UniProt P32121)
ARR3 (Arrestin-C, UniProt P36575)

hu.MAP: huMAP3_07394.1
Evidence: machine learning method evidence used in automatic assertion (ECO:0008004)

Complex: Predicted complex ARR3-ARRB2
Complex Portal accession: CPX-21314